Organism: Miscanthus sinensis
Source: MapMan bin assignment (PLAZA 5.0)

Homocysteine (5):
Misin01G432800 Misin02G434900 Misin05G287800 Misin14G157500 MisinT089300

Subgroup 2 (2):
Misin17G003600, Misin17G006900

MapMan bin: Amino acid metabolism > biosynthesis > aspartate family > aspartate-derived amino acids > methionine > S-methylmethionine cycle
Identifier: 4.1.2.2.6.3
Parent bin: Amino acid metabolism > biosynthesis > aspartate family > aspartate-derived amino acids > methionine
Child terms with annotated genes: Amino acid metabolism > biosynthesis > aspartate family > aspartate-derived amino acids > methionine > S-methylmethionine cycle > homocysteine S-methyltransferase (5); Amino acid metabolism > biosynthesis > aspartate family > aspartate-derived amino acids > methionine > S-methylmethionine cycle > methionine S-methyltransferase (2)
